Isoprenoid biosynthesis in Salidesulfovibrio onnuriiensis IOR2

Genome GCF_008001235.1 (Thermodesulfobacteriota); 12 of 18 orthologous groups present.

- GlpA, Glycerol-3-phosphate dehydrogenase (COG0578; EC 1.1.5.3): FGL65_RS09565 (WP_147820987.1, 514 aa)
- GpsA, Glycerol-3-phosphate dehydrogenase (COG0240; EC 1.1.1.94): FGL65_RS16175 (WP_147822289.1, 330 aa)
- DAK1, Dihydroxyacetone kinase (COG2376; EC 2.7.1.29;EC 2.7.1.121): FGL65_RS06615 (WP_147820298.1, 352 aa), FGL65_RS06620 (WP_147820300.1, 210 aa)
- Idi, Isopentenyldiphosphate isomerase (COG1443; EC 5.3.3.2): FGL65_RS12160 (WP_147821454.1, 180 aa)
- LldD, Isopentenyl-diphosphate delta-isomerase (COG1304; EC 5.3.3.2): FGL65_RS10305 (WP_147821122.1, 341 aa)
- Dxr, 1-deoxy-D-xylulose 5-phosphate reductoisomerase (COG0743; EC 1.1.1.267): FGL65_RS14425 (WP_147821976.1, 400 aa)
- IspA, Geranylgeranyl pyrophosphate synthase (COG0142; EC 2.5.1.10): FGL65_RS05320 (WP_147820015.1, 322 aa), FGL65_RS16100 (WP_147822274.1, 298 aa)
- IspD, 2-C-methyl-D-erythritol 4-phosphate cytidylyltransferase (COG1211; EC 2.7.7.60): FGL65_RS00875 (WP_147818966.1, 396 aa)
- IspE, 4-diphosphocytidyl-2-C-methyl-D-erythritol 2-phosphate synthase (COG1947; EC 2.7.1.148): FGL65_RS07185 (WP_250645594.1, 199 aa), FGL65_RS18505 (WP_250645595.1, 110 aa)
- IspF, 2-C-methyl-D-erythritol 2,4-cyclodiphosphate synthase (COG0245; EC 4.6.1.12): FGL65_RS00875 (WP_147818966.1, 396 aa)
- IspG, 4-hydroxy-3-methylbut-2-enyl diphosphate synthase IspG/GcpE (COG0821; EC 1.17.7.1;EC 1.17.7.3): FGL65_RS16145 (WP_147822283.1, 357 aa)
- IspH, 4-Hydroxy-3-methylbut-2-enyl diphosphate reductase IspH (COG0761; EC 1.17.7.4): FGL65_RS05835 (WP_147820113.1, 285 aa)
Not found in this genome: GldA (COG0371), PksG (COG3425), HMG1 (COG1257), ERG12 (COG1577), ERG8 (COG3890), MVD1 (COG3407)
